5-phospho-alpha-D-ribose 1-diphosphate biosynthesis in Alitibacter langaaensis DSM 22999

Class: Metabolic intermediate biosynthesis. Proteins placed by automatic annotation (unreviewed entries).

Sub-pathway: 5-phospho-alpha-D-ribose 1-diphosphate from D-ribose 5-phosphate (route I)
Step 1 of 1: ribose-phosphate diphosphokinase (EC 2.7.6.1). Genes: prs (C8D76_1221, A0A2U0SK50)
  D-ribose 5-phosphate + ATP = 5-phospho-alpha-D-ribose 1-diphosphate + AMP + H(+) [RHEA:15609]

Not placed at a step:
Member: phosphopentomutase (EC 5.4.2.7). Genes: deoB (C8D76_101185, A0A2U0TGV7)
  2-deoxy-alpha-D-ribose 1-phosphate = 2-deoxy-D-ribose 5-phosphate [RHEA:27658]
  alpha-D-ribose 1-phosphate = D-ribose 5-phosphate [RHEA:18793]
